Carbohydrate-active enzymes of one genome, by CAZy family (locus or protein name [GenBank protein]).
Glycoside Hydrolases (GH) in 591 proteins; GlycosylTransferases (GT) in 691 proteins; Polysaccharide Lyases (PL) in 24 proteins; Carbohydrate Esterases (CE) in 86 proteins; Auxiliary Activitys (AA) in 83 proteins; Carbohydrate-Binding Modules (CBM) in 174 proteins

GT8
  MAZEB_11.1915 [CAL9133350.1]
  MAZEB_11.522 [CAL9130776.1]
  MAZEB_03.2849 (fragment) [CAL9116460.1]
  MAZEB_05.1601 [CAL9101536.1]
  MAZEB_03.1032 (fragment) [CAL9113212.1]
  MAZEB_06.2211 [CAL9094905.1]
  MAZEB_05.1262 [CAL9100904.1]
  MAZEB_03.1034 [CAL9113216.1]
  MAZEB_10.645 [CAL9119191.1]
  MAZEB_09.3272 [CAL9090673.1]
  MAZEB_04.190 [CAL9071718.1]
  MAZEB_03.1079 [CAL9113296.1]
  MAZEB_05.1389 (fragment) [CAL9101136.1]
  MAZEB_10.1887 [CAL9121455.1]
  MAZEB_09.2665 [CAL9089740.1]
  MAZEB_04.1592 (fragment) [CAL9074262.1]
  MAZEB_04.1973 [CAL9074942.1]
  MAZEB_10.698 [CAL9119293.1]
  MAZEB_07.2651 [CAL9129041.1]
  MAZEB_10.3209 [CAL9123917.1]
  MAZEB_08.3387 [CAL9110248.1]
  MAZEB_04.2393 [CAL9075730.1]
  MAZEB_04.4455 [CAL9078253.1]
  MAZEB_05.159 [CAL9098872.1]
  MAZEB_07.60 [CAL9124320.1]
  MAZEB_02.154 [CAL9135713.1]
  MAZEB_03.1901 (fragment) [CAL9114801.1]
  MAZEB_02.251 [CAL9135881.1]
  MAZEB_04.1594 [CAL9074266.1]
  MAZEB_11.1520 [CAL9132608.1]
  MAZEB_09.2898 [CAL9090166.1]
  MAZEB_06.3423 [CAL9096962.1]
  MAZEB_11.2260 [CAL9133986.1]
  MAZEB_06.3925 [CAL9097415.1]
  MAZEB_03.583 [CAL9112370.1]
  MAZEB_11.2051 (fragment) [CAL9133602.1]
  MAZEB_05.70 [CAL9098708.1]
  MAZEB_02.2573 [CAL9138881.1]
  MAZEB_08.1818 (fragment) [CAL9108079.1]
  MAZEB_04.4357 [CAL9078070.1]
  MAZEB_07.2013 [CAL9127839.1]
  MAZEB_05.2184 [CAL9102594.1]
  MAZEB_04.3009 [CAL9076818.1]
  MAZEB_06.356 [CAL9091509.1]
  MAZEB_11.2023 [CAL9133550.1]
  MAZEB_08.1817 (fragment) [CAL9108077.1]
  MAZEB_04.2520 [CAL9075964.1]
  MAZEB_10.3187 [CAL9123879.1]
  MAZEB_01.606 [CAL9080899.1]
  MAZEB_08.1218 [CAL9106998.1]
  MAZEB_05.782 [CAL9100020.1]
  MAZEB_07.2053 [CAL9127911.1]
  MAZEB_03.1108 [CAL9113352.1]
  MAZEB_02.1618 [CAL9137898.1]
  MAZEB_06.264 [CAL9091335.1]
  MAZEB_05.2442 [CAL9103017.1]
  MAZEB_07.342 [CAL9124759.1]
  MAZEB_11.719 [CAL9131142.1]
  MAZEB_03.930 [CAL9113018.1]
  MAZEB_09.702 [CAL9086124.1]
  MAZEB_03.2890 [CAL9116499.1]
  MAZEB_03.2043 [CAL9115061.1]
  MAZEB_06.1255 [CAL9093151.1]
  MAZEB_07.674 [CAL9125375.1]
  MAZEB_08.1461 (fragment) [CAL9107454.1]
  MAZEB_08.2903 [CAL9109807.1]
  MAZEB_11.2513 [CAL9134454.1]
  MAZEB_06.1454 [CAL9093507.1]
  MAZEB_11.2489 [CAL9134412.1]
  MAZEB_06.3122 [CAL9096557.1]
  MAZEB_11.434 [CAL9130695.1]
  MAZEB_04.3404 [CAL9077179.1]
  MAZEB_08.2937 [CAL9109837.1]
  MAZEB_11.1585 [CAL9132728.1]
  MAZEB_08.3078 [CAL9109960.1]
  MAZEB_07.2099 [CAL9127999.1]
GT10
  MAZEB_02.17 [CAL9135493.1]
  MAZEB_06.2949 [CAL9096245.1]
  MAZEB_08.901 [CAL9106394.1]
  MAZEB_06.2947 [CAL9096241.1]
  MAZEB_10.2129 [CAL9121903.1]
  MAZEB_06.2948 [CAL9096243.1]
  MAZEB_05.1943 [CAL9102150.1]
  MAZEB_06.2788 [CAL9095937.1]
GT13
  MAZEB_10.934 [CAL9119743.1]
GT14
  MAZEB_03.2494 [CAL9115893.1]
  MAZEB_09.591 [CAL9085924.1]
  MAZEB_10.2196 [CAL9122023.1]
  MAZEB_04.2425 [CAL9075792.1]
  MAZEB_10.209 [CAL9118433.1]
  MAZEB_10.3361 [CAL9124183.1]
  MAZEB_06.739 [CAL9092207.1]
  MAZEB_07.1773 [CAL9127409.1]
  MAZEB_02.1188 [CAL9137490.1]
  MAZEB_07.2246 [CAL9128277.1]
  MAZEB_03.748 [CAL9112678.1]
  MAZEB_10.2908 [CAL9123367.1]
  MAZEB_01.122 (fragment) [CAL9080009.1]
  MAZEB_02.967 [CAL9137204.1]
  MAZEB_08.2801 [CAL9109711.1]
  MAZEB_05.2836 [CAL9103378.1]
GT16
  MAZEB_02.1632 [CAL9137910.1]
  MAZEB_04.4394 [CAL9078139.1]
GT17
  MAZEB_06.1473 [CAL9093537.1]
  MAZEB_09.755 [CAL9086228.1]
  MAZEB_11.1889 [CAL9133304.1]
  MAZEB_10.1834 [CAL9121363.1]
  MAZEB_08.2984 [CAL9109878.1]
  MAZEB_06.3200 [CAL9096711.1]
  MAZEB_04.4271 [CAL9077994.1]
  MAZEB_07.108 [CAL9124363.1]
GT19
  MAZEB_09.1643 [CAL9087880.1]
GT20
  MAZEB_07.1677 [CAL9127237.1]
  MAZEB_09.581 [CAL9085906.1]
  MAZEB_01.1251 [CAL9082081.1]
  MAZEB_07.1156 [CAL9126277.1]
  MAZEB_08.2466 [CAL9109269.1]
  MAZEB_09.572 [CAL9085890.1]
  MAZEB_07.2801 [CAL9129319.1]
  MAZEB_08.2906 [CAL9109810.1]
  MAZEB_08.1133 [CAL9106836.1]
  MAZEB_10.1553 [CAL9120865.1]
  MAZEB_09.1615 (fragment) [CAL9087830.1]
  MAZEB_08.840 (fragment) [CAL9106282.1]
  MAZEB_05.2132 [CAL9102494.1]
  MAZEB_06.1749 [CAL9094039.1]
  MAZEB_08.987 [CAL9106558.1]
  MAZEB_10.2569 [CAL9122731.1]
  MAZEB_06.3000 [CAL9096337.1]
GT21
  MAZEB_05.2914 (fragment) [CAL9103453.1]
  MAZEB_03.116 (fragment) [CAL9111532.1]
GT22
  MAZEB_06.1727 [CAL9093995.1]
  MAZEB_11.63 [CAL9130346.1]
  MAZEB_03.2340 [CAL9115615.1]
GT24
  MAZEB_05.1500 [CAL9101354.1]
GT28
  MAZEB_01.705 [CAL9081073.1]
  MAZEB_09.2956 [CAL9090266.1]
  MAZEB_04.1374 [CAL9073884.1]
  MAZEB_09.920 [CAL9086546.1]
  MAZEB_05.2646 [CAL9103205.1]
  MAZEB_07.2219 [CAL9128227.1]
GT29
  MAZEB_06.1605 [CAL9093773.1]
  MAZEB_06.2379 [CAL9095207.1]
  MAZEB_03.3604 [CAL9117148.1]
  MAZEB_08.3427 [CAL9110286.1]
  MAZEB_10.1708 [CAL9121143.1]
  MAZEB_01.2175 [CAL9082998.1]
  MAZEB_09.152 [CAL9085110.1]
  MAZEB_07.3043 [CAL9129765.1]
  MAZEB_03.3445 [CAL9117008.1]
  MAZEB_03.770 [CAL9112720.1]
GT30
  MAZEB_03.2646 [CAL9116177.1]
GT31
  MAZEB_09.3311 (fragment) [CAL9090710.1]
  MAZEB_06.491 [CAL9091749.1]
  MAZEB_05.2053 [CAL9102354.1]
  MAZEB_09.1049 [CAL9086778.1]
  MAZEB_06.3542 [CAL9097074.1]
  MAZEB_10.2558 [CAL9122711.1]
  MAZEB_06.3374 [CAL9096914.1]
  MAZEB_08.2032 [CAL9108475.1]
  MAZEB_06.768 [CAL9092259.1]
  MAZEB_05.489 [CAL9099480.1]
  MAZEB_05.1644 [CAL9101626.1]
  MAZEB_11.1480 [CAL9132532.1]
  MAZEB_04.115 [CAL9071576.1]
  MAZEB_09.2631 (fragment) [CAL9089674.1]
  MAZEB_08.2427 [CAL9109199.1]
  MAZEB_11.1414 (fragment) [CAL9132412.1]
  MAZEB_11.1451 [CAL9132478.1]
  MAZEB_10.2559 [CAL9122713.1]
  MAZEB_08.2540 [CAL9109405.1]
  MAZEB_02.382 [CAL9136133.1]
  MAZEB_05.2698 [CAL9103252.1]
  MAZEB_08.1114 [CAL9106804.1]
  MAZEB_03.1178 [CAL9113480.1]
  MAZEB_11.350 [CAL9130617.1]
  MAZEB_02.61 [CAL9135565.1]
  MAZEB_06.2696 (fragment) [CAL9095771.1]
  MAZEB_09.1387 [CAL9087398.1]
  MAZEB_03.832 [CAL9112838.1]
  MAZEB_08.1117 [CAL9106808.1]
  MAZEB_04.3448 [CAL9077220.1]
  MAZEB_04.60 [CAL9071474.1]
  MAZEB_08.1116 [CAL9106806.1]
  MAZEB_04.2164 [CAL9075300.1]
  MAZEB_10.2358 [CAL9122331.1]
  MAZEB_09.2780 [CAL9089946.1]
  MAZEB_06.2170 [CAL9094843.1]
  MAZEB_07.24 [CAL9124285.1]
  MAZEB_08.1111 (fragment) [CAL9106800.1]
  MAZEB_11.1705 [CAL9132954.1]
  MAZEB_04.4439 [CAL9078223.1]
  MAZEB_10.2557 [CAL9122709.1]
  MAZEB_07.1470 [CAL9126867.1]
  MAZEB_09.1386 (fragment) [CAL9087396.1]
  MAZEB_05.2673 [CAL9103229.1]
  MAZEB_05.56 [CAL9098682.1]
GT32
  MAZEB_02.51 [CAL9135555.1]
GT33
  MAZEB_08.2293 [CAL9108957.1]
GT34
  MAZEB_10.1706 [CAL9121139.1]
  MAZEB_04.2685 [CAL9076268.1]
  MAZEB_03.3363 [CAL9116933.1]
  MAZEB_01.1890 [CAL9082736.1]
  MAZEB_11.2602 [CAL9134622.1]
  MAZEB_05.1612 [CAL9101558.1]
  MAZEB_03.2629 [CAL9116149.1]
  MAZEB_01.682 [CAL9081035.1]
  MAZEB_03.3364 [CAL9116934.1]
GT35
  MAZEB_06.3848 [CAL9097350.1]
  MAZEB_04.4356 [CAL9078069.1]
GT37
  MAZEB_09.1549 [CAL9087704.1]
  MAZEB_07.1669 [CAL9127221.1]
  MAZEB_07.1355 [CAL9126651.1]
  MAZEB_07.1360 [CAL9126661.1]
  MAZEB_10.2706 [CAL9122987.1]
  MAZEB_10.161 [CAL9118347.1]
  MAZEB_08.904 [CAL9106400.1]
  MAZEB_09.2970 [CAL9090292.1]
  MAZEB_09.1547 [CAL9087700.1]
  MAZEB_06.3448 [CAL9096986.1]
  MAZEB_09.2971 [CAL9090294.1]
  MAZEB_02.16 [CAL9135491.1]
  MAZEB_08.2436 [CAL9109217.1]
  MAZEB_07.1359 (fragment) [CAL9126659.1]
GT41
  MAZEB_03.1970 [CAL9114925.1]
  MAZEB_03.2614 [CAL9116123.1]
  MAZEB_01.1116 [CAL9081827.1]
GT43
  MAZEB_03.2277 [CAL9115495.1]
  MAZEB_03.183 [CAL9111658.1]
  MAZEB_11.40 [CAL9130326.1]
  MAZEB_11.2268 [CAL9134002.1]
  MAZEB_09.452 [CAL9085666.1]
  MAZEB_11.2446 [CAL9134334.1]
  MAZEB_05.1521 [CAL9101396.1]
  MAZEB_10.597 [CAL9119099.1]
  MAZEB_08.2006 [CAL9108429.1]
  MAZEB_05.3234 (fragment) [CAL9103746.1]
  MAZEB_07.2832 [CAL9129377.1]
  MAZEB_04.3141 [CAL9076940.1]
  MAZEB_03.965 (fragment) [CAL9113086.1]
  MAZEB_01.1009 [CAL9081631.1]
  MAZEB_09.1159 [CAL9086986.1]
  MAZEB_08.2217 [CAL9108815.1]
  MAZEB_04.3084 [CAL9076886.1]
  MAZEB_08.287 [CAL9105246.1]
  MAZEB_04.3265 [CAL9077054.1]
GT47
  MAZEB_06.2898 [CAL9096143.1]
  MAZEB_11.309 [CAL9130578.1]
  MAZEB_02.2294 [CAL9138628.1]
  MAZEB_11.2100 [CAL9133694.1]
  MAZEB_06.2813 [CAL9095985.1]
  MAZEB_01.2333 [CAL9083137.1]
  MAZEB_01.636 [CAL9080949.1]
  MAZEB_03.73 [CAL9111448.1]
  MAZEB_06.105 [CAL9091051.1]
  MAZEB_09.1107 [CAL9086888.1]
  MAZEB_07.2468 [CAL9128701.1]
  MAZEB_08.2042 [CAL9108495.1]
  MAZEB_09.161 [CAL9085126.1]
  MAZEB_11.233 [CAL9130505.1]
  MAZEB_03.1123 [CAL9113378.1]
  MAZEB_05.2508 [CAL9103080.1]
  MAZEB_05.1288 [CAL9100952.1]
  MAZEB_04.1097 [CAL9073384.1]
  MAZEB_07.2648 [CAL9129037.1]
  MAZEB_04.279 [CAL9071890.1]
  MAZEB_06.3977 [CAL9097465.1]
  MAZEB_01.2786 [CAL9083775.1]
  MAZEB_09.1967 [CAL9088490.1]
  MAZEB_03.1207 [CAL9113532.1]
  MAZEB_02.781 [CAL9136858.1]
  MAZEB_09.906 [CAL9086520.1]
  MAZEB_05.979 [CAL9100376.1]
  MAZEB_02.1201 [CAL9137502.1]
  MAZEB_03.2151 [CAL9115259.1]
  MAZEB_03.1286 [CAL9113684.1]
  MAZEB_06.2897 [CAL9096141.1]
  MAZEB_06.2417 [CAL9095275.1]
  MAZEB_11.190 [CAL9130462.1]
  MAZEB_01.1495 [CAL9082364.1]
  MAZEB_01.1494 [CAL9082363.1]
  MAZEB_03.2290 [CAL9115521.1]
  MAZEB_03.1349 [CAL9113806.1]
  MAZEB_05.3303 (fragment) [CAL9103808.1]
  MAZEB_06.1061 [CAL9092787.1]
  MAZEB_04.3769 [CAL9077521.1]
  MAZEB_08.1746 (fragment) [CAL9107953.1]
GT48
  MAZEB_05.2065 [CAL9102376.1]
  MAZEB_01.918 [CAL9081479.1]
  MAZEB_04.2930 [CAL9076726.1]
  MAZEB_05.1205 [CAL9100802.1]
  MAZEB_01.2202 [CAL9083024.1]
  MAZEB_03.1413 [CAL9113916.1]
  MAZEB_02.736 [CAL9136777.1]
  MAZEB_07.1708 [CAL9127291.1]
  MAZEB_04.140 [CAL9071624.1]
  MAZEB_10.2607 [CAL9122799.1]
  MAZEB_10.282 (fragment) [CAL9118565.1]
GT50
  MAZEB_05.20 (fragment) [CAL9098616.1]
GT51
  MAZEB_06.855 [CAL9092413.1]
GT57
  MAZEB_05.1306 (fragment) [CAL9100986.1]
  MAZEB_05.1305 (fragment) [CAL9100984.1]
  MAZEB_05.780 [CAL9100016.1]
GT58
  MAZEB_07.1821 (fragment) [CAL9127491.1]
  MAZEB_01.34 [CAL9079847.1]
GT59
  MAZEB_07.1572 [CAL9127037.1]
GT61
  MAZEB_09.67 [CAL9084946.1]
  MAZEB_09.68 [CAL9084948.1]
  MAZEB_11.1294 [CAL9132198.1]
  MAZEB_01.1517 [CAL9082385.1]
  MAZEB_04.3525 [CAL9077293.1]
  MAZEB_01.1519 [CAL9082387.1]
  MAZEB_06.1196 [CAL9093039.1]
  MAZEB_07.2342 [CAL9128465.1]
  MAZEB_07.1245 [CAL9126445.1]
  MAZEB_11.1978 [CAL9133472.1]
  MAZEB_09.66 [CAL9084944.1]
  MAZEB_01.1516 [CAL9082384.1]
  MAZEB_10.2728 [CAL9123031.1]
  MAZEB_02.964 (fragment) [CAL9137198.1]
  MAZEB_02.2619 [CAL9138921.1]
  MAZEB_03.1683 [CAL9114417.1]
  MAZEB_01.1518 [CAL9082386.1]
  MAZEB_02.1721 [CAL9137992.1]
  MAZEB_10.2203 [CAL9122037.1]
  MAZEB_08.1808 [CAL9108061.1]
  MAZEB_02.2620 [CAL9138922.1]
  MAZEB_03.2411 [CAL9115749.1]
  MAZEB_07.1244 [CAL9126443.1]
  MAZEB_10.2202 [CAL9122035.1]
  MAZEB_10.2204 [CAL9122039.1]
  MAZEB_03.1681 [CAL9114413.1]
  MAZEB_11.1293 [CAL9132196.1]
  MAZEB_04.3523 [CAL9077291.1]
  MAZEB_01.1752 [CAL9082607.1]
  MAZEB_08.1509 [CAL9107538.1]
  MAZEB_07.1246 [CAL9126447.1]
  MAZEB_10.2729 (fragment) [CAL9123033.1]
  MAZEB_04.3524 [CAL9077292.1]
  MAZEB_09.65 [CAL9084942.1]
  MAZEB_01.641 [CAL9080957.1]
  MAZEB_02.1722 [CAL9137993.1]
  MAZEB_11.1295 [CAL9132200.1]
  MAZEB_06.1198 [CAL9093043.1]
  MAZEB_05.2020 [CAL9102294.1]
  MAZEB_02.1720 [CAL9137991.1]
GT61+GT61
  MAZEB_01.1520 (fragment) [CAL9082388.1]
GT64
  MAZEB_10.2431 [CAL9122471.1]
  MAZEB_09.2666 [CAL9089742.1]
  MAZEB_03.543 [CAL9112298.1]
  MAZEB_03.1771 [CAL9114577.1]
  MAZEB_07.1543 [CAL9126985.1]
  MAZEB_02.23 [CAL9135505.1]
  MAZEB_09.1110 [CAL9086892.1]
GT66
  MAZEB_08.11 [CAL9104748.1]
  MAZEB_03.3532 (fragment) [CAL9117086.1]
  MAZEB_07.2812 [CAL9129339.1]
GT75
  MAZEB_01.751 [CAL9081161.1]
  MAZEB_04.4388 [CAL9078127.1]
  MAZEB_04.1587 [CAL9074252.1]
  MAZEB_08.3096 [CAL9109976.1]
  MAZEB_03.2895 [CAL9116504.1]
  MAZEB_08.2941 [CAL9109841.1]
  MAZEB_04.3420 [CAL9077195.1]
  MAZEB_07.46 [CAL9124307.1]
  MAZEB_10.1024 [CAL9119909.1]
  MAZEB_06.3489 [CAL9097024.1]
  MAZEB_06.3963 [CAL9097451.1]
  MAZEB_05.2905 [CAL9103444.1]
  MAZEB_02.1626 (fragment) [CAL9137905.1]
GT76
  MAZEB_01.1651 [CAL9082511.1]
GT77
  MAZEB_04.3682 (fragment) [CAL9077439.1]
  MAZEB_06.2880 [CAL9096109.1]
  MAZEB_11.645 [CAL9131002.1]
  MAZEB_05.1211 [CAL9100814.1]
  MAZEB_05.2880 [CAL9103421.1]
  MAZEB_05.2152 [CAL9102534.1]
  MAZEB_04.2563 [CAL9076048.1]
  MAZEB_04.3224 [CAL9077014.1]
  MAZEB_01.2811 [CAL9083821.1]
  MAZEB_11.647 (fragment) [CAL9131006.1]
  MAZEB_03.2316 [CAL9115571.1]
  MAZEB_02.73 [CAL9135589.1]
  MAZEB_01.2535 [CAL9083389.1]
  MAZEB_05.1707 [CAL9101746.1]
  MAZEB_01.2420 (fragment) [CAL9083207.1]
  MAZEB_04.3683 (fragment) [CAL9077440.1]
  MAZEB_11.646 [CAL9131004.1]
GT77+GT77
  MAZEB_04.2482 [CAL9075894.1]
  MAZEB_05.2153 [CAL9102536.1]
  MAZEB_04.2227 [CAL9075420.1]
  MAZEB_07.740 [CAL9125501.1]
  MAZEB_05.2154 [CAL9102538.1]
GT95
  MAZEB_06.3424 [CAL9096963.1]
  MAZEB_08.2320 (fragment) [CAL9109011.1]
  MAZEB_10.363 [CAL9118687.1]
GT96
  MAZEB_04.1996 (fragment) [CAL9074986.1]
GT106
  MAZEB_06.143 [CAL9091119.1]
  MAZEB_05.2695 [CAL9103249.1]
  MAZEB_06.2534 [CAL9095483.1]
  MAZEB_05.3281 [CAL9103787.1]
  MAZEB_08.543 [CAL9105716.1]
  MAZEB_06.563 [CAL9091877.1]
  MAZEB_10.3406 [CAL9124238.1]
  MAZEB_11.1927 (fragment) [CAL9133372.1]
  MAZEB_11.2493 [CAL9134418.1]
  MAZEB_09.1635 [CAL9087864.1]
  MAZEB_05.2237 [CAL9102698.1]
  MAZEB_10.1764 [CAL9121235.1]
  MAZEB_10.533 [CAL9118991.1]
  MAZEB_07.2241 [CAL9128267.1]
  MAZEB_03.1431 [CAL9113950.1]
  MAZEB_09.154 [CAL9085114.1]
  MAZEB_03.645 [CAL9112480.1]
  MAZEB_08.940 [CAL9106470.1]
  MAZEB_02.2381 [CAL9138705.1]
  MAZEB_10.1747 [CAL9121207.1]
  MAZEB_05.3176 [CAL9103693.1]
  MAZEB_09.1516 [CAL9087642.1]
  MAZEB_04.1039 [CAL9073272.1]
  MAZEB_05.501 [CAL9099502.1]
  MAZEB_08.800 [CAL9106204.1]
  MAZEB_02.2386 [CAL9138710.1]
  MAZEB_04.2800 [CAL9076480.1]
  MAZEB_08.2676 [CAL9109600.1]
  MAZEB_06.81 (fragment) [CAL9091003.1]
  MAZEB_09.1905 [CAL9088374.1]
  MAZEB_11.2409 [CAL9134264.1]
  MAZEB_07.2302 [CAL9128385.1]
  MAZEB_04.168 [CAL9071678.1]
  MAZEB_09.344 [CAL9085466.1]
  MAZEB_03.2768 [CAL9116381.1]
  MAZEB_07.757 [CAL9125533.1]
  MAZEB_08.2957 [CAL9109853.1]
  MAZEB_09.1270 [CAL9087198.1]
  MAZEB_08.1850 [CAL9108139.1]
  MAZEB_10.3357 [CAL9124177.1]
  MAZEB_02.1746 [CAL9138015.1]
  MAZEB_06.3878 [CAL9097377.1]
  MAZEB_04.3511 (fragment) [CAL9077280.1]
  MAZEB_08.42 [CAL9104810.1]
  MAZEB_04.3508 [CAL9077277.1]
  MAZEB_07.2102 [CAL9128005.1]
GT116
  MAZEB_06.791 [CAL9092299.1]
  MAZEB_06.2977 [CAL9096299.1]
  MAZEB_07.2811 [CAL9129337.1]
  MAZEB_03.282 [CAL9111830.1]
  MAZEB_10.944 [CAL9119763.1]
  MAZEB_04.1119 [CAL9073420.1]
  MAZEB_01.334 [CAL9080387.1]
  MAZEB_04.306 [CAL9071938.1]
  MAZEB_10.1007 [CAL9119875.1]
GTnc
  MAZEB_06.1222 [CAL9093089.1]
  MAZEB_08.3332 [CAL9110197.1]
  MAZEB_11.720 [CAL9131144.1]
  MAZEB_05.219 [CAL9098984.1]
  MAZEB_08.3057 [CAL9109941.1]
  MAZEB_07.2659 [CAL9129057.1]
  MAZEB_01.2539 (fragment) [CAL9083397.1]
  MAZEB_08.3296 [CAL9110161.1]
  MAZEB_01.2570 [CAL9083435.1]
  MAZEB_09.2034 [CAL9088606.1]
  MAZEB_01.317 [CAL9080353.1]
  MAZEB_07.803 [CAL9125619.1]
PL1
  MAZEB_03.1291 [CAL9113694.1]
  MAZEB_05.1616 [CAL9101566.1]
  MAZEB_08.89 [CAL9104888.1]
  MAZEB_07.494 [CAL9125041.1]
  MAZEB_04.2692 [CAL9076282.1]
  MAZEB_11.2162 [CAL9133806.1]
  MAZEB_08.183 [CAL9105070.1]
  MAZEB_10.3040 [CAL9123605.1]
  MAZEB_08.1590 [CAL9107693.1]
  MAZEB_07.922 [CAL9125847.1]
  MAZEB_06.3226 [CAL9096761.1]
  MAZEB_04.3773 [CAL9077525.1]
  MAZEB_06.293 [CAL9091391.1]
  MAZEB_06.731 [CAL9092193.1]
  MAZEB_11.227 [CAL9130499.1]
  MAZEB_10.2295 [CAL9122215.1]
  MAZEB_02.1966 [CAL9138221.1]
  MAZEB_04.3605 [CAL9077370.1]
  MAZEB_06.3762 [CAL9097268.1]
PL4
  MAZEB_01.1218 (fragment) [CAL9082015.1]
  MAZEB_09.2281 [CAL9089054.1]
  MAZEB_09.2282 [CAL9089056.1]
PL4+PL4
  MAZEB_01.1226 [CAL9082031.1]
PL4+PL4+PL4
  MAZEB_01.1224 [CAL9082027.1]
CE8
  MAZEB_08.2405 (fragment) [CAL9109167.1]
  MAZEB_02.2290 [CAL9138624.1]
  MAZEB_06.4013 (fragment) [CAL9097498.1]
  MAZEB_08.2350 [CAL9109065.1]
  MAZEB_08.1034 [CAL9106650.1]
  MAZEB_05.1411 [CAL9101178.1]
  MAZEB_09.1442 [CAL9087504.1]
  MAZEB_06.2300 [CAL9095067.1]
  MAZEB_10.3432 (fragment) [CAL9124259.1]
  MAZEB_07.3003 [CAL9129689.1]
  MAZEB_06.3326 [CAL9096869.1]
  MAZEB_03.2209 (fragment) [CAL9115371.1]
  MAZEB_05.122 [CAL9098804.1]
  MAZEB_06.1329 [CAL9093293.1]
  MAZEB_08.2489 [CAL9109311.1]
  MAZEB_05.2482 [CAL9103056.1]
  MAZEB_01.1475 [CAL9082346.1]
  MAZEB_06.4012 (fragment) [CAL9097497.1]
  MAZEB_02.153 [CAL9135711.1]
  MAZEB_10.697 [CAL9119291.1]
  MAZEB_10.1652 [CAL9121043.1]
  MAZEB_04.4453 [CAL9078249.1]
  MAZEB_02.669 [CAL9136653.1]
  MAZEB_09.1441 [CAL9087502.1]
  MAZEB_11.2530 [CAL9134486.1]
  MAZEB_10.414 [CAL9118773.1]
  MAZEB_08.2492 [CAL9109317.1]
  MAZEB_05.2570 [CAL9103137.1]
  MAZEB_07.1294 [CAL9126535.1]
  MAZEB_11.532 [CAL9130794.1]
  MAZEB_06.1667 [CAL9093893.1]
  MAZEB_03.1060 [CAL9113260.1]
  MAZEB_08.2490 [CAL9109313.1]
  MAZEB_11.1555 [CAL9132676.1]
  MAZEB_01.791 [CAL9081237.1]
  MAZEB_02.2165 [CAL9138506.1]
  MAZEB_03.1020 [CAL9113190.1]
  MAZEB_08.1033 [CAL9106648.1]
  MAZEB_04.3791 [CAL9077541.1]
  MAZEB_03.1061 [CAL9113262.1]
  MAZEB_06.3115 [CAL9096547.1]
  MAZEB_07.1295 [CAL9126537.1]
  MAZEB_08.1032 [CAL9106646.1]
  MAZEB_06.3025 [CAL9096379.1]
  MAZEB_08.3123 [CAL9110001.1]
  MAZEB_11.531 [CAL9130792.1]
  MAZEB_09.3011 [CAL9090372.1]
  MAZEB_05.2773 [CAL9103319.1]
  MAZEB_04.3496 [CAL9077266.1]
  MAZEB_08.2491 [CAL9109315.1]
  MAZEB_08.3578 [CAL9110423.1]
  MAZEB_04.2364 [CAL9075678.1]
  MAZEB_06.1 (fragment) [CAL9090863.1]
  MAZEB_03.1064 (fragment) [CAL9113268.1]
  MAZEB_07.1618 [CAL9127127.1]
  MAZEB_09.1445 [CAL9087510.1]
  MAZEB_04.2391 [CAL9075726.1]
  MAZEB_05.820 [CAL9100092.1]
  MAZEB_11.491 (fragment) [CAL9130748.1]
  MAZEB_03.1062 [CAL9113264.1]
  MAZEB_11.2019 [CAL9133542.1]
  MAZEB_11.2022 [CAL9133548.1]
  MAZEB_07.1186 [CAL9126331.1]
  MAZEB_11.1574 [CAL9132710.1]
  MAZEB_05.2489 [CAL9103063.1]
  MAZEB_08.1031 [CAL9106644.1]
CE11
  MAZEB_06.826 [CAL9092361.1]
CE13
  MAZEB_06.2337 [CAL9095137.1]
  MAZEB_03.1606 [CAL9114275.1]
  MAZEB_11.392 [CAL9130656.1]
  MAZEB_05.2169 [CAL9102566.1]
  MAZEB_02.2139 [CAL9138484.1]
  MAZEB_04.2279 [CAL9075522.1]
  MAZEB_04.2278 [CAL9075520.1]
  MAZEB_04.2288 (fragment) [CAL9075538.1]
  MAZEB_07.776 [CAL9125567.1]
  MAZEB_07.774 [CAL9125563.1]
  MAZEB_04.2287 [CAL9075536.1]
  MAZEB_06.2338 [CAL9095139.1]
  MAZEB_05.745 [CAL9099948.1]
  MAZEB_04.3234 [CAL9077024.1]
  MAZEB_07.773 [CAL9125561.1]
CEnc
  MAZEB_04.3649 [CAL9077408.1]
  MAZEB_01.440 [CAL9080587.1]
  MAZEB_11.1663 [CAL9132874.1]
  MAZEB_03.3504 (fragment) [CAL9117062.1]
AA1
  MAZEB_05.1570 [CAL9101480.1]
  MAZEB_04.2400 (fragment) [CAL9075742.1]
  MAZEB_09.1842 [CAL9088256.1]
  MAZEB_10.171 [CAL9118365.1]
  MAZEB_09.386 [CAL9085544.1]
  MAZEB_07.945 [CAL9125891.1]
  MAZEB_11.2405 [CAL9134256.1]
  MAZEB_06.4026 [CAL9097511.1]
  MAZEB_06.3852 [CAL9097353.1]
  MAZEB_06.722 [CAL9092177.1]
  MAZEB_03.1835 [CAL9114685.1]
  MAZEB_03.2479 [CAL9115863.1]
  MAZEB_06.3824 [CAL9097326.1]
  MAZEB_09.351 [CAL9085478.1]
  MAZEB_11.335 [CAL9130602.1]
  MAZEB_08.2190 [CAL9108763.1]
  MAZEB_01.1452 (fragment) [CAL9082323.1]
  MAZEB_09.3105 [CAL9090515.1]
  MAZEB_06.3872 [CAL9097371.1]
  MAZEB_10.3019 [CAL9123565.1]
  MAZEB_06.3853 [CAL9097354.1]
  MAZEB_02.1915 [CAL9138173.1]
  MAZEB_08.616 [CAL9105858.1]
  MAZEB_09.354 [CAL9085484.1]
  MAZEB_05.432 [CAL9099382.1]
  MAZEB_01.2504 [CAL9083335.1]
AA2
  MAZEB_10.1752 [CAL9121217.1]
  MAZEB_06.3752 [CAL9097260.1]
  MAZEB_05.2220 [CAL9102666.1]
  MAZEB_06.2937 [CAL9096221.1]
  MAZEB_10.2901 [CAL9123353.1]
  MAZEB_02.2201 (fragment) [CAL9138540.1]
  MAZEB_07.2029 [CAL9127871.1]
  MAZEB_07.1601 [CAL9127095.1]
  MAZEB_01.345 (fragment) [CAL9080409.1]
  MAZEB_11.1012 [CAL9131680.1]
AA3
  MAZEB_08.1557 [CAL9107628.1]
  MAZEB_03.6 [CAL9111314.1]
  MAZEB_02.1091 [CAL9137398.1]
  MAZEB_05.320 (fragment) [CAL9099174.1]
AA5
  MAZEB_01.403 [CAL9080519.1]
  MAZEB_10.1530 [CAL9120829.1]
  MAZEB_08.25 [CAL9104776.1]
  MAZEB_07.1053 [CAL9126093.1]
  MAZEB_06.744 [CAL9092217.1]
  MAZEB_10.2410 (fragment) [CAL9122429.1]
  MAZEB_06.2955 [CAL9096257.1]
  MAZEB_03.2250 [CAL9115447.1]
AA6
  MAZEB_01.838 [CAL9081331.1]
  MAZEB_03.453 [CAL9112142.1]
  MAZEB_06.2188 [CAL9094875.1]
  MAZEB_05.3021 [CAL9103553.1]
  MAZEB_02.369 [CAL9136109.1]
  MAZEB_02.1127 [CAL9137432.1]
  MAZEB_07.11 [CAL9124272.1]
AAnc
  MAZEB_03.150 [CAL9111596.1]
  MAZEB_05.321 (fragment) [CAL9099176.1]
  MAZEB_09.1811 [CAL9088196.1]
  MAZEB_06.3932 [CAL9097422.1]
  MAZEB_11.1519 [CAL9132606.1]
  MAZEB_11.2490 [CAL9134414.1]
  MAZEB_09.506 (fragment) [CAL9085770.1]
  MAZEB_05.2321 [CAL9102846.1]
  MAZEB_06.4167 [CAL9097638.1]
  MAZEB_07.27 [CAL9124288.1]
  MAZEB_08.645 [CAL9105914.1]
  MAZEB_03.1974 [CAL9114933.1]
  MAZEB_05.1194 [CAL9100782.1]
  MAZEB_05.3031 [CAL9103563.1]
  MAZEB_04.1336 [CAL9073818.1]
  MAZEB_11.2249 [CAL9133966.1]
  MAZEB_04.2399 (fragment) [CAL9075740.1]
  MAZEB_04.534 [CAL9072348.1]
  MAZEB_05.781 [CAL9100018.1]
  MAZEB_05.3178 [CAL9103695.1]
  MAZEB_08.1967 [CAL9108361.1]
  MAZEB_11.383 [CAL9130648.1]
  MAZEB_04.3881 [CAL9077626.1]
  MAZEB_04.4043 [CAL9077779.1]
  MAZEB_10.3076 [CAL9123671.1]
  MAZEB_02.250 [CAL9135879.1]
  MAZEB_03.929 [CAL9113016.1]
  MAZEB_10.644 [CAL9119189.1]
CBM18+CBM18+CBM18
  MAZEB_11.712 [CAL9131128.1]
CBM18+GH19
  MAZEB_09.239 [CAL9085268.1]
  MAZEB_05.1909 [CAL9102090.1]
  MAZEB_05.1908 [CAL9102088.1]
  MAZEB_05.1906 [CAL9102084.1]
  MAZEB_06.2446 [CAL9095323.1]
  MAZEB_05.1907 [CAL9102086.1]
  MAZEB_03.3063 [CAL9116653.1]
CBM18+GH19+GH19+GH19
  MAZEB_03.3062 [CAL9116654.1]
CBM20
  MAZEB_09.743 [CAL9086204.1]
  MAZEB_06.2689 [CAL9095757.1]
CBM20+CBM20+GH77
  MAZEB_08.722 [CAL9106060.1]
CBM22+CBM22+GH10
  MAZEB_09.984 [CAL9086658.1]
CBM22+GH10
  MAZEB_01.675 [CAL9081023.1]
CBM43
  MAZEB_06.232 [CAL9091273.1]
  MAZEB_02.457 [CAL9136261.1]
  MAZEB_06.3105 [CAL9096531.1]
  MAZEB_01.809 [CAL9081273.1]
  MAZEB_07.2992 [CAL9129669.1]
  MAZEB_03.3316 [CAL9116889.1]
  MAZEB_09.716 [CAL9086152.1]
  MAZEB_04.1646 [CAL9074360.1]
  MAZEB_07.2862 [CAL9129435.1]
  MAZEB_06.3147 [CAL9096607.1]
  MAZEB_10.2723 [CAL9123021.1]
  MAZEB_06.1641 [CAL9093843.1]
  MAZEB_09.928 [CAL9086560.1]
  MAZEB_05.2838 [CAL9103380.1]
  MAZEB_04.2818 [CAL9076512.1]
  MAZEB_01.2274 [CAL9083085.1]
  MAZEB_10.2356 [CAL9122327.1]
  MAZEB_08.2946 [CAL9109846.1]
  MAZEB_03.3483 [CAL9117043.1]
  MAZEB_09.718 [CAL9086156.1]
  MAZEB_04.3413 [CAL9077188.1]
  MAZEB_03.1946 [CAL9114883.1]
  MAZEB_10.1677 [CAL9121087.1]
  MAZEB_04.4375 [CAL9078101.1]
  MAZEB_04.847 [CAL9072932.1]
  MAZEB_05.921 [CAL9100266.1]
  MAZEB_11.672 [CAL9131050.1]
  MAZEB_07.843 [CAL9125697.1]
  MAZEB_07.53 (fragment) [CAL9124313.1]
  MAZEB_04.1159 [CAL9073496.1]
  MAZEB_08.3477 [CAL9110330.1]
  MAZEB_11.1348 [CAL9132298.1]
  MAZEB_10.2720 [CAL9123015.1]
  MAZEB_05.1026 [CAL9100466.1]
CBM43+CBM43+CBM43
  MAZEB_04.2602 (fragment) [CAL9076118.1]
CBM45+CBM45
  MAZEB_01.1024 [CAL9081661.1]
  MAZEB_01.1332 [CAL9082212.1]
  MAZEB_01.1025 [CAL9081663.1]
  MAZEB_09.1592 [CAL9087784.1]
  MAZEB_03.1743 [CAL9114527.1]
CBM45+CBM45+GH13
  MAZEB_03.408 [CAL9112060.1]
CBM48
  MAZEB_03.2758 [CAL9116373.1]
  MAZEB_07.1270 [CAL9126493.1]
  MAZEB_07.1055 [CAL9126097.1]
  MAZEB_08.674 [CAL9105970.1]
  MAZEB_05.1996 [CAL9102246.1]
  MAZEB_02.417 [CAL9136189.1]
  MAZEB_08.2040 [CAL9108491.1]
  MAZEB_03.658 [CAL9112506.1]
  MAZEB_01.2366 [CAL9083168.1]
  MAZEB_09.709 [CAL9086138.1]
  MAZEB_03.1348 [CAL9113804.1]
  MAZEB_08.2269 [CAL9108913.1]
  MAZEB_09.1115 [CAL9086902.1]
  MAZEB_08.2762 [CAL9109675.1]
  MAZEB_03.2974 [CAL9116574.1]
  MAZEB_11.2008 [CAL9133524.1]
  MAZEB_03.1779 (fragment) [CAL9114589.1]
  MAZEB_01.2363 [CAL9083165.1]
CBM48+CBM48+GH13
  MAZEB_06.1626 [CAL9093813.1]
CBM48+GH13
  MAZEB_06.1898 [CAL9094319.1]
  MAZEB_09.1423 [CAL9087468.1]
  MAZEB_06.998 [CAL9092673.1]
  MAZEB_09.1519 [CAL9087646.1]
  MAZEB_06.2770 [CAL9095905.1]
  MAZEB_04.521 [CAL9072322.1]
  MAZEB_05.1967 (fragment) [CAL9102190.1]
  MAZEB_06.1900 [CAL9094323.1]
CBM50
  MAZEB_11.1637 [CAL9132822.1]
  MAZEB_10.983 [CAL9119833.1]
  MAZEB_11.168 [CAL9130445.1]
  MAZEB_04.2902 [CAL9076672.1]
  MAZEB_02.1179 [CAL9137482.1]
  MAZEB_03.479 [CAL9112190.1]
  MAZEB_04.3462 [CAL9077232.1]
  MAZEB_04.152 [CAL9071648.1]
  MAZEB_06.1746 [CAL9094033.1]
  MAZEB_04.1001 [CAL9073208.1]
  MAZEB_11.1121 [CAL9131886.1]
  MAZEB_06.3018 [CAL9096367.1]
CBM50+CBM50
  MAZEB_08.1583 [CAL9107679.1]
  MAZEB_04.2630 [CAL9076172.1]
CBM53+CBM53+CBM53+GT5
  MAZEB_11.1828 [CAL9133182.1]
  MAZEB_05.57 [CAL9098684.1]
CBM57
  MAZEB_02.1928 [CAL9138186.1]
  MAZEB_02.1926 [CAL9138184.1]
CBM92
  MAZEB_08.1859 [CAL9108157.1]
CBM92+GH5
  MAZEB_07.2162 [CAL9128119.1]
  MAZEB_02.1752 [CAL9138021.1]
CBM95+GT92
  MAZEB_02.1642 [CAL9137920.1]
  MAZEB_08.2666 [CAL9109590.1]
  MAZEB_06.3357 [CAL9096897.1]
  MAZEB_09.1252 [CAL9087164.1]
CBMnc
  MAZEB_02.2013 [CAL9138281.1]
  MAZEB_02.1421 [CAL9137716.1]
  MAZEB_02.1929 [CAL9138187.1]
  MAZEB_10.1030 [CAL9119921.1]
  MAZEB_06.2988 [CAL9096317.1]
  MAZEB_11.2438 [CAL9134318.1]
  MAZEB_08.637 [CAL9105900.1]
  MAZEB_03.162 [CAL9111620.1]
  MAZEB_03.687 [CAL9112558.1]
  MAZEB_09.433 [CAL9085630.1]
  MAZEB_04.4414 [CAL9078179.1]
  MAZEB_06.2987 [CAL9096315.1]
  MAZEB_05.3247 [CAL9103756.1]
  MAZEB_08.1616 [CAL9107737.1]
  MAZEB_08.2248 [CAL9108873.1]
  MAZEB_09.295 [CAL9085378.1]
  MAZEB_07.1752 [CAL9127369.1]
  MAZEB_04.2875 [CAL9076618.1]
CBMnc+CBMnc
  MAZEB_10.2163 [CAL9121965.1]
  MAZEB_07.382 [CAL9124831.1]
  MAZEB_11.1573 [CAL9132708.1]
  MAZEB_02.1647 [CAL9137925.1]
  MAZEB_04.3440 [CAL9077214.1]
CBMnc+CBMnc+CBMnc+CBMnc+CBM22+GH10
  MAZEB_01.1913 [CAL9082756.1]
CBMnc+GH10
  MAZEB_05.1176 [CAL9100752.1]
CBMnc+GH10+CBMnc+GH10+CBMnc+GH10+CBM22+GH10
  MAZEB_01.676 [CAL9081025.1]

This is Musa acuminata var. zebrina (part 2 of 2).